FAD biosynthesis in Dictyoglomus turgidum DSM 6724

Class: Cofactor biosynthesis. Proteins placed by automatic annotation (unreviewed entries).

Sub-pathway: FAD from FMN
Step 1 of 1: FAD synthase (EC 2.7.7.2); riboflavin kinase (EC 2.7.1.26). Genes: cmk (Dtur_1213, B8E2Z2)
  FMN + ATP + H(+) = FAD + diphosphate [RHEA:17237]
  riboflavin + ATP = FMN + ADP + H(+) [RHEA:14357]
